# NPS
Organism: Canis lupus familiaris

Receptors in cell-cell communication lists:
- NPSR1: listed by ConnectomeDB2025; inferred from the human pair; PMID 15312648